A KEGG organism pathway
Organism: Phaeobacter inhibens DSM 17395 (Prokaryotes > Bacteria > Alphaproteobacteria > Phaeobacter)
Projected from a reference pathway through KEGG orthologs, so not all of it need apply to this organism.

## Reactions
- D-Glucose 1-phosphate => dTDP-glucose. dTTP + D-Glucose 1-phosphate <=> Diphosphate + dTDP-glucose (R02328, EC 2.7.7.24). Catalysed by glucose-1-phosphate thymidylyltransferase: rfbA (PGA1_65p00220).
- dTDP-glucose => dTDP-4-oxo-6-deoxy-D-glucose. dTDP-glucose <=> dTDP-4-oxo-6-deoxy-D-glucose + H2O (R06513, EC 4.2.1.46). Catalysed by dTDP-glucose 4,6-dehydratase: rffG (PGA1_65p00240).

## Compounds on the reference map, across all species
D-Glucose 1-phosphate; dTDP-glucose; dTDP-4-amino-4,6-dideoxy-D-glucose; Acarbose; dTDP-4-oxo-6-deoxy-D-glucose; Validamycin A; 2-epi-5-epi-Valiolone; 2-epi-5-epi-Valiolone 7-phosphate; 5-epi-Valiolone 7-phosphate; 5-epi-Valiolone; 2-Keto-5-epi-valiolone; Valienone; Valienone 7-phosphate; Salbostatin; Cetoniacytone A; Validoxylamine A; alpha-D-Sedoheptulopyranose 7-phosphate; Acarbose 7IV-phosphate; 5-epi-Valiolol 7-phosphate; 1-epi-Valienol 7-phosphate; 1,7-Diphospho-1-epi-valienol; NDP-1-epi-valienol 7-phosphate; dTDP-acarviose-7-phosphate; 1-epi-Valienol 1-phosphate; NDP-1-epi-valienol; Salbostatin 6'-phosphate; Validamine 7-phosphate; Validone 7-phosphate; Validoxylamine A 7'-phosphate; 2-Amino-5-epi-valiolone; 2-Aminovalienone; Cetoniacytone B; Validamycin B; Valienol 1-phosphate; GDP-valienol; Valienol 7-phosphate

This pathway is Acarbose and validamycin biosynthesis - Phaeobacter inhibens DSM 17395.
KEGG pathway pga00525
Class: Metabolism > Biosynthesis of other secondary metabolites

## Related pathways
- Pentose phosphate pathway; Amino sugar and nucleotide sugar metabolism
